DNA damage response > nucleotide excision repair (NER) > transcription-coupled nucleotide excision repair (TC-NER) > deubiquitinase (UBP12-13)
Dioscorea dumetorum, MapMan bin assignment (PLAZA 5.0)

Identifier: 14.6.2.3
Parent bin: DNA damage response > nucleotide excision repair (NER) > transcription-coupled nucleotide excision repair (TC-NER)

Genes assigned to this bin (4):
- DDU456G0006
- DDU444G0001
- DDU274G0187
- DDU693G0045
